A KEGG organism pathway
Organism: Citrus sinensis (Valencia orange) (Eukaryotes > Plants > Eudicots > Rue family)
Projected from a reference pathway through KEGG orthologs, so not all of it need apply to this organism.

[Reactions]
* GDP-L-fucose + [Protein]-L-serine <=> GDP + G13052 (R09295, EC 2.4.1.221). Catalysed by peptide-O-fucosyltransferase: 102617227.
* UDP-N-acetyl-D-glucosamine + [Protein]-L-serine <=> UDP + G12573 (R09304, EC 2.4.1.255). Catalysed by protein O-GlcNAc transferase: 102611099, 102613752.

[Other genes on the map]
* 102629731: peptidyl serine alpha-galactosyltransferase [K20781; EC 2.4.1.-]
* 102608000: hydroxyproline O-arabinosyltransferase NOD3-like isoform X1 [K20782; EC 2.4.2.58]
* 102613291: hydroxyproline O-arabinosyltransferase 1 [K20782; EC 2.4.2.58]
* 102630426: hydroxyproline O-arabinosyltransferase RDN2 [K20782; EC 2.4.2.58]
* 102625712: arabinosyltransferase RRA3-like [K20783; EC 2.4.2.-]
* 102613765: arabinosyltransferase XEG113 [K20784; EC 2.4.2.-]

Name of this pathway: Other types of O-glycan biosynthesis - Citrus sinensis (Valencia orange)
KEGG pathway cit00514
Class: Metabolism > Glycan biosynthesis and metabolism
